Sulfur metabolism - Tessaracoccus flavescens
KEGG pathway tfa00920
Organism: Tessaracoccus flavescens (Prokaryotes > Bacteria > Actinomycetota > Tessaracoccus)
Genes are placed on KEGG's reference pathway by orthology. The organism may not use every step.
Class: Metabolism > Energy metabolism

Cysteine biosynthesis, serine => cysteine (module M00021, complete in this genome):
Step 1: L-Serine => O-Acetyl-L-serine. L-Serine + Acetyl-CoA <=> O-Acetyl-L-serine + CoA (R00586, EC 2.3.1.30). Catalysed by serine O-acetyltransferase: BW733_12590.
Step 2: O-Acetyl-L-serine + Hydrogen sulfide => L-Cysteine. O-Acetyl-L-serine + Hydrogen sulfide <=> L-Cysteine + Acetate (R00897, EC 2.5.1.47). Catalysed by cysteine synthase: BW733_13095.

Further reactions:
- O-Succinyl-L-homoserine + Hydrogen sulfide => Succinate + L-Homocysteine. O-Succinyl-L-homoserine + Hydrogen sulfide <=> L-Homocysteine + Succinate (R01288, EC 2.5.1.48). Catalysed by cystathionine gamma-synthase: BW733_11180.
- Thiosulfate => Sulfite. Thiosulfate + Cyanide ion <=> Sulfite + Thiocyanate (R01931, EC 2.8.1.1). Catalysed by thiosulfate/3-mercaptopyruvate sulfurtransferase: BW733_15425.
- L-Homoserine => O-Succinyl-L-homoserine. Succinyl-CoA + L-Homoserine <=> CoA + O-Succinyl-L-homoserine (R01777, EC 2.3.1.46). Catalysed by homoserine O-acetyltransferase/O-succinyltransferase: BW733_16890.
- Alkanesulfonate => Sulfite. Alkanesulfonate + Reduced FMN + Oxygen <=> Aldehyde + FMN + Sulfite + H2O (R07210, EC 1.14.14.5). Catalysed by FMN reductase: BW733_09580.
- Methanesulfonic acid => Sulfite. Methanesulfonic acid + Reduced FMN + Oxygen <=> FMN + Sulfite + H2O + Formaldehyde (R10206, EC 1.14.14.34, 1.14.14.5). Catalysed by FMN reductase: BW733_09580.

Modules complete in this genome:
- Cysteine biosynthesis, serine => cysteine (M00021)
